RNA biosynthesis > organelle machinery > RNA polymerase activities > plastid-encoded RNA polymerase (PEP) complex > essential co-factor components
Utricularia gibba, MapMan bin assignment (PLAZA 5.0)

Identifier: 15.6.1.2.2
Parent bin: RNA biosynthesis > organelle machinery > RNA polymerase activities > plastid-encoded RNA polymerase (PEP) complex
Child terms with annotated genes: RNA biosynthesis > organelle machinery > RNA polymerase activities > plastid-encoded RNA polymerase (PEP) complex > essential co-factor components > component PAP1/TAC3 (1); RNA biosynthesis > organelle machinery > RNA polymerase activities > plastid-encoded RNA polymerase (PEP) complex > essential co-factor components > component PAP10/TrxZ (1); RNA biosynthesis > organelle machinery > RNA polymerase activities > plastid-encoded RNA polymerase (PEP) complex > essential co-factor components > component PAP11/MURE (1); RNA biosynthesis > organelle machinery > RNA polymerase activities > plastid-encoded RNA polymerase (PEP) complex > essential co-factor components > component FLN2 (1); RNA biosynthesis > organelle machinery > RNA polymerase activities > plastid-encoded RNA polymerase (PEP) complex > essential co-factor components > component PAP3/TAC10 (2); RNA biosynthesis > organelle machinery > RNA polymerase activities > plastid-encoded RNA polymerase (PEP) complex > essential co-factor components > component PAP4/FSD3 (1); RNA biosynthesis > organelle machinery > RNA polymerase activities > plastid-encoded RNA polymerase (PEP) complex > essential co-factor components > component PAP5/TAC12 (1); RNA biosynthesis > organelle machinery > RNA polymerase activities > plastid-encoded RNA polymerase (PEP) complex > essential co-factor components > component PAP6/FLN1 (1); RNA biosynthesis > organelle machinery > RNA polymerase activities > plastid-encoded RNA polymerase (PEP) complex > essential co-factor components > component PAP7/TAC14 (1); RNA biosynthesis > organelle machinery > RNA polymerase activities > plastid-encoded RNA polymerase (PEP) complex > essential co-factor components > component PAP8/TAC6 (1); RNA biosynthesis > organelle machinery > RNA polymerase activities > plastid-encoded RNA polymerase (PEP) complex > essential co-factor components > component PAP9/FSD2 (2)

RNA biosynthesis > organelle machinery > RNA polymerase activities > plastid-encoded RNA polymerase (PEP) complex > essential co-factor components > component PAP1/TAC3 (1):
unitig_899.g14420

RNA biosynthesis > organelle machinery > RNA polymerase activities > plastid-encoded RNA polymerase (PEP) complex > essential co-factor components > component PAP10/TrxZ (1):
unitig_736.g22224

RNA biosynthesis > organelle machinery > RNA polymerase activities > plastid-encoded RNA polymerase (PEP) complex > essential co-factor components > component PAP11/MURE (1):
- unitig_26.g9706

RNA biosynthesis > organelle machinery > RNA polymerase activities > plastid-encoded RNA polymerase (PEP) complex > essential co-factor components > component FLN2 (1):
unitig_22.g6895

RNA biosynthesis > organelle machinery > RNA polymerase activities > plastid-encoded RNA polymerase (PEP) complex > essential co-factor components > component PAP3/TAC10 (2):
unitig_0.g1070, unitig_0.g1069

RNA biosynthesis > organelle machinery > RNA polymerase activities > plastid-encoded RNA polymerase (PEP) complex > essential co-factor components > component PAP4/FSD3 (1):
- unitig_22.g6934

RNA biosynthesis > organelle machinery > RNA polymerase activities > plastid-encoded RNA polymerase (PEP) complex > essential co-factor components > component PAP5/TAC12 (1):
- unitig_578.g16128

RNA biosynthesis > organelle machinery > RNA polymerase activities > plastid-encoded RNA polymerase (PEP) complex > essential co-factor components > component PAP6/FLN1 (1):
unitig_746.g26589

RNA biosynthesis > organelle machinery > RNA polymerase activities > plastid-encoded RNA polymerase (PEP) complex > essential co-factor components > component PAP7/TAC14 (1):
- unitig_37.g12046

RNA biosynthesis > organelle machinery > RNA polymerase activities > plastid-encoded RNA polymerase (PEP) complex > essential co-factor components > component PAP8/TAC6 (1):
- unitig_52.g17545

RNA biosynthesis > organelle machinery > RNA polymerase activities > plastid-encoded RNA polymerase (PEP) complex > essential co-factor components > component PAP9/FSD2 (2):
- unitig_46.g18756
- unitig_0.g1833
